# Glycerolipid metabolism - Cloacibacterium normanense
KEGG pathway cnr00561
Organism: Cloacibacterium normanense (Prokaryotes > Bacteria > Bacteroidota > Cloacibacterium)
The steps and any description are KEGG's general ones. This genome's genes are matched to them by orthology.
Only part of this genome's gene assignments is listed here.
Class: Metabolism > Lipid metabolism

[Reactions]
- 1-Acyl-sn-glycerol 3-phosphate => Phosphatidate. Phosphatidate + CoA <=> 1-Acyl-sn-glycerol 3-phosphate + Acyl-CoA (R02241, EC 2.3.1.51). Catalysed by 1-acyl-sn-glycerol-3-phosphate acyltransferase: EB819_00490.
- Glycerol => sn-Glycerol 3-phosphate. ATP + Glycerol <=> ADP + sn-Glycerol 3-phosphate (R00847, EC 2.7.1.30). Catalysed by glycerol kinase: glpK (EB819_02650).
